Organism: Oryza sativa japonica
Source: OryzaCyc PMN 17 (computationally predicted pathway/genome database)

Reaction steps:
1. castasterone + 3'-phosphoadenylyl-sulfate => a castasterone-sulfate + adenosine 3',5'-bisphosphate (EC 2.8.2)
   enzyme: enzyme, encoded by Os08g0240000, Os11g0504900, Os11g0505300
2. brassinolide + 3'-phosphoadenylyl-sulfate => a brassinolide sulfate + adenosine 3',5'-bisphosphate (EC 2.8.2)
   enzyme: enzyme, encoded by Os08g0240000, Os11g0504900, Os11g0505300
3. brassinolide + UDP-α-D-glucose => brassinolide-23-O-glucoside + UDP + H+ (EC 2.4.1)
   no enzyme is linked to this step in the database
4. castasterone + UDP-α-D-glucose => castasterone-23-O-glucoside + UDP + H+ (EC 2.4.1)
   no enzyme is linked to this step in the database
5. brassinolide + dioxygen + Donor-H2 => 26-hydroxybrassinolide + H2O + Acceptor
   enzyme: enzyme, encoded by Os05g0405500, Os01g0349800, Os06g0191800, Os03g0371000, Os01g0100300, Os07g0635200, Os09g0403300, Os07g0419100, Os03g0371300, Os07g0635700, Os01g0388101, Os07g0635500, Os07g0647200, Os01g0388000, Os07g0635300, Os02g0204700, Os06g0191700, Os03g0370900, Os06g0600400, Os05g0405600, Os02g0824100, Os07g0418500, Os03g0371350
6. castasterone + dioxygen + Red-NADPH-Hemoprotein-Reductases => 26-hydroxycastasterone + H2O + Ox-NADPH-Hemoprotein-Reductases (EC 1.14.14)
   enzyme: enzyme, encoded by Os05g0405500, Os01g0349800, Os06g0191800, Os03g0371000, Os01g0100300, Os07g0635200, Os09g0403300, Os07g0419100, Os03g0371300, Os07g0635700, Os01g0388101, Os07g0635500, Os07g0647200, Os01g0388000, Os07g0635300, Os02g0204700, Os06g0191700, Os03g0370900, Os06g0600400, Os05g0405600, Os02g0824100, Os07g0418500, Os03g0371350

Genes (25): Os08g0240000, Os11g0504900, Os11g0505300, Os05g0405500, Os01g0349800, OsCYP709C11, Os03g0371000, Os01g0100300, Os07g0635200, Os09g0403300, Os07g0419100, CYP72A1, Os07g0635700, Os01g0388101, Os07g0635500, Os07g0647200, Os01g0388000, Os07g0635300, Os02g0204700, Os06g0191700, Os03g0370900, Os06g0600400, Os05g0405600, Os02g0824100, Os07g0418500

The pathway described above is: brassinosteroids inactivation

Identifier: PWY-6546
Pathway class: Metabolite Inactivation; Metabolic Clusters; Plant Hormone Degradation
Linked pathways: brassinolide -> brassinolide biosynthesis II; castasterone -> brassinolide biosynthesis II
References: PMID 14605216, 15773851, 16214889, 17039368

Summary:
Supporting evidence for this pathway in Oryza sativa Japonica Group: This pathway is on the list of Accept-If-Predicted Pathways (AIPP) generated for the COMET project, which includes pathways that are present widely throughout the plant kingdom. The AIPP list contains pathways that are automatically accepted if they are predicted for any plant species database. However, AIPP pathways are not automatically imported into databases if they are not predicted by the Pathologic program. Summary from MetaCyc: Brassinosteroids (BR) are growth-promoting plant hormones. Brassinolide is the most active BR, whereas 26-hydroxybrassinolide is an inactive hormone [PMID 14605216]. Two CYP450s have been identified in Arabidopsis to inactivate BR, however via different biochemical mechanisms. CYP734A1 (previously called CYP72B1) was shown, biochemically and genetically, to be a C-26 hydroxylase that inactivates BR by converting brassinolide and castasteron to 26-hydroxybrassinolide and 26-hydroxycastasterone, respectively [PMID 14605216]. CYP72C1 is a homolog of CYP734A1. Although metabolite analysis of CYP72C1 over-expression mutant indicated that brassinolide, castasterone, 6-deoxocastasterone, 3-dehydro-6-deoxoteasterone, 6-deoxotyphasterol and typhasterol are all potential substrates of CYP72C1, no corresponding C-26 hydroxylation products was found [PMID 15773851]. The mode of action for CYP72C1 is unclear. In addition to 26-hydroxylation, BR may be inactivated by 23-O-glucosulation. Over-expression of the Arabidopsis UDP-glucosyltransferase UGT73C5 in Arabidopsis plants led to BR-deficient phenotypes. Feeding the UGT73C5-overexpressing plants with castasterone (CS) and brassinolide (BL) caused a two orders of magnitude increase of 23-O-glucosides of CS and BL. The results suggested a role of glucosylation by UGT73C5 in BR homeostasis [PMID 16214889]. A brassinosteroid sulfotransferase activity was also found in Arabidopsis which indicating another possible route of BR-inactivation [PMID 17039368].
